External stimuli response > temperature > heat response
Phyllostachys edulis, MapMan bin assignment (PLAZA 5.0)

Identifier: 26.4.2
Parent bin: External stimuli response > temperature
Child terms with annotated genes: External stimuli response > temperature > heat response > transcriptional regulator (HsfA1) (1); External stimuli response > temperature > heat response > monogalactosyldiacylglycerol lipase (HIL1) (1); External stimuli response > temperature > heat response > cytosolic chaperone (Hsp101) (2); External stimuli response > temperature > heat response > organellar chaperone (Clp-p/Clp-m) (3)

External stimuli response > temperature > heat response > transcriptional regulator (HsfA1) (1):
- PH02Gene08915

External stimuli response > temperature > heat response > monogalactosyldiacylglycerol lipase (HIL1) (1):
PH02Gene34527

External stimuli response > temperature > heat response > cytosolic chaperone (Hsp101) (2):
PH02Gene13772, PH02Gene15117

External stimuli response > temperature > heat response > organellar chaperone (Clp-p/Clp-m) (3):
PH02Gene30733, PH02Gene20837, PH02Gene04798
